Pathway: Purine metabolism - Sediminibacterium longum
KEGG pathway slog00230
Organism: Sediminibacterium longum (Prokaryotes > Bacteria > Bacteroidota > Sediminibacterium)
Genes are placed on KEGG's reference pathway by orthology. The organism may not use every step.
Only part of this genome's gene assignments is listed here.
Class: Metabolism > Nucleotide metabolism

## Reactions
  5'-Phosphoribosyl-N-formylglycinamide => 2-(Formamido)-N1-(5'-phosphoribosyl)acetamidine. ATP + 5'-Phosphoribosyl-N-formylglycinamide + L-Glutamine + H2O <=> ADP + Orthophosphate + 2-(Formamido)-N1-(5'-phosphoribosyl)acetamidine + L-Glutamate (R04463, EC 6.3.5.3). Catalysed by phosphoribosylformylglycinamidine synthase subunit PurL: purL (KACHI17_00580).
  Xanthosine 5'-phosphate => GMP. ATP + Xanthosine 5'-phosphate + Ammonia <=> AMP + Diphosphate + GMP (R01230, EC 6.3.5.2). Catalysed by GMP synthase (glutamine-hydrolysing): guaA (KACHI17_26530).
  Xanthosine 5'-phosphate => GMP. ATP + Xanthosine 5'-phosphate + L-Glutamine + H2O <=> AMP + Diphosphate + GMP + L-Glutamate (R01231, EC 6.3.5.2). Catalysed by GMP synthase (glutamine-hydrolysing): guaA.
  Hypoxanthine => IMP. IMP + Diphosphate <=> Hypoxanthine + 5-Phospho-alpha-D-ribose 1-diphosphate (R01132, EC 2.4.2.8). Catalysed by hypoxanthine phosphoribosyltransferase: hpt (KACHI17_01340).
  Xanthine => Xanthosine 5'-phosphate. Xanthosine 5'-phosphate + Diphosphate <=> Xanthine + 5-Phospho-alpha-D-ribose 1-diphosphate (R02142, EC 2.4.2.8). Catalysed by hypoxanthine phosphoribosyltransferase: hpt.
  Guanine => GMP. GMP + Diphosphate <=> Guanine + 5-Phospho-alpha-D-ribose 1-diphosphate (R01229, EC 2.4.2.8). Catalysed by hypoxanthine phosphoribosyltransferase: hpt.
